Organism: Populus trichocarpa
Source: PoplarCyc Gramene table (computationally predicted pathway/genome database)

Reactions in order:
1. a ubiquinone + sn-glycerol 3-phosphate [in] => a ubiquinol + glycerone phosphate [in] (EC 1.1.5.3; location: inner membrane (sensu Gram-negative Bacteria))
   enzyme: glycerol-3-phosphate dehydrogenase, encoded by GDPS-53072
   follows step 2
2. glycerone phosphate + NADH + H+ => sn-glycerol 3-phosphate + NAD+ (EC 1.1.1.8)
   enzyme: glycerol-3-phosphate dehydrogenase (NAD+), encoded by GDPS-48827, GDPS-48904

Genes (3): GDPS-53072, GDPS-48827, GDPS-48904

The pathway described above is: glycerol-3-phosphate shuttle

Identifier: PWY-6118
Synonyms: G3P shuttle; glycerol-3-P shuttle
Pathway class: Other
Linked pathways: glycerone phosphate -> glycolysis I
Evidence in the reference record: computational, experimental
References: PMID 2719977

Summary (from the reference record of this pathway):
The rates of oxidation and reduction of NAD and NADH must be balanced for the continuation of both catabolism and anabolism. NADH, produced in the cytosol during glycolysis, need to be oxidized to NAD+. The net NADH oxidation process in the cell occurs primarily via mitochondrial respiration. However, NADH cannot traverse the inner mitochondrial membrane [PMID 16661409]. Therefore, cytosolic reducing equivalents must be transferred to the mitochondria through metabolite shuttles that operate between the two compartments. One such shuttle is the glycerol-3-phosphate shuttle (G3P shuttle). This shuttle involves the combined actions of a cytoplasmic glycerol-3-phosphate dehydrogenase (NAD+) (EC 1.1.1.8) and a FAD-dependent mitochondrial glycerol-3-phosphate dehydrogenase (EC 1.1.5.3). The cytosolic enzyme consumes NADH during the conversion of dihydroxyacetone phosphate to sn-glycerol-3-phosphate, which can pass through the permeable mitochondrial outer membrane. sn-glycerol-3-phosphate is then reoxidized to dihydroxyacetone phosphate at the outer surface of the inner mitochondrial membrane by the mitochondrial FAD-dependent enzyme, which donates the electrons to the mitochondrial quinone pool. The dihydroxyacetone phosphate is subsequently channeled back to the cytosol. The shuttle operates in yeast, animals and plants [PMID 16415206].
